Organism: Triticum turgidum
Source: MapMan bin assignment (PLAZA 5.0)

Genes assigned to this bin (8):
TRITD1Bv1G157870, TRITD1Av1G172680, TRITD3Av1G221070, TRITD3Bv1G180700, TRITD3Bv1G226840, TRITD1Av1G187870, TRITD3Bv1G208860, TRITD2Av1G074380

MapMan bin: RNA processing > pre-mRNA splicing > spliceosome-associated non-snRNP MOS4-associated complex (MAC) > associated components > component Bud31
Identifier: 16.2.5.2.9
Parent bin: RNA processing > pre-mRNA splicing > spliceosome-associated non-snRNP MOS4-associated complex (MAC) > associated components
